Alanine, aspartate and glutamate metabolism in Allocoleopsis franciscana PCC 7113
Subsystem of KBase model GCF_000317515.1, a genome-scale metabolic model of Allocoleopsis franciscana PCC 7113. It holds 15 reactions and 22 genes.
The model file names no subsystems; reactions are grouped by the subsystem or pathway that their identifiers have in BiGG, VMH, KEGG or MetaCyc, so a group may be only a fragment of its pathway.

1. L-Aspartic acid:oxygen oxidoreductase (deaminating), EC 1.4.3.16, 1.4.3.2
   H2O + O2 + L-Aspartate -> NH3 + H2O2 + Oxaloacetate  (cytosol)
   Genes: MIC7113_RS22080
   KEGG R00357

2. L-Aspartate:2-oxoglutarate aminotransferase, EC 2.6.1.1
   2-Oxoglutarate + L-Aspartate <-> L-Glutamate + Oxaloacetate  (cytosol)
   Genes: MIC7113_RS20840 and MIC7113_RS00060 and MIC7113_RS21645 and MIC7113_RS26985
   KEGG R00355

3. L-glutamine:D-fructose-6-phosphate isomerase (deaminating), EC 2.6.1.16
   L-Glutamine + D-fructose-6-phosphate <-> L-Glutamate + D-Glucosamine phosphate  (cytosol)
   Genes: MIC7113_RS03915
   KEGG R00768

4. (S)-1-pyrroline-5-carboxylate:NAD+ oxidoreductase, EC 1.5.1.12
   2 H2O + NAD + 1-Pyrroline-5-carboxylate <-> NADH + L-Glutamate + H+  (cytosol)
   Genes: MIC7113_RS12985
   KEGG R00707

5. L-Glutamate:ammonia ligase (ADP-forming), EC 6.3.1.2
   ATP + NH3 + L-Glutamate -> ADP + Phosphate + L-Glutamine + H+  (cytosol)
   Genes: MIC7113_RS05505
   KEGG R00253

6. L-aspartate:L-glutamine amido-ligase (AMP-forming), EC 6.3.5.4
   H2O + ATP + L-Aspartate + L-Glutamine -> PPi + AMP + L-Glutamate + 2 H+ + L-Asparagine  (cytosol)
   Genes: MIC7113_RS32135 and MIC7113_RS25260
   KEGG R00578

7. L-Glutamate:NADP+ oxidoreductase (deaminating), EC 1.4.1.3, 1.4.1.4
   H2O + NADP + L-Glutamate <-> NADPH + NH3 + 2-Oxoglutarate + H+  (cytosol)
   Genes: MIC7113_RS09670
   KEGG R00248

8. L-Glutamate:NADP+ oxidoreductase (transaminating), EC 1.4.1.13
   NADP + 2 L-Glutamate <-> NADPH + 2-Oxoglutarate + L-Glutamine + H+  (cytosol)
   Genes: MIC7113_RS06915 and MIC7113_RS06905
   KEGG R00114

9. L-Glutamine amidohydrolase, EC 3.5.1.2, 3.5.1.38, 6.3.5.4
   H2O + L-Glutamine -> NH3 + L-Glutamate  (cytosol)
   Genes: (MIC7113_RS30710 and MIC7113_RS19110) or MIC7113_RS23030
   KEGG R00256

10. L-glutamate 1-carboxy-lyase (4-aminobutanoate-forming), EC 4.1.1.15
   L-Glutamate + H+ -> CO2 + GABA  (cytosol)
   Genes: MIC7113_RS08485
   KEGG R00261

11. Succinate-semialdehyde:NAD+ oxidoreductase, EC 1.2.1.16, 1.2.1.24
   H2O + NAD + 4-Oxobutanoate -> NADH + Succinate + 2 H+  (cytosol)
   Genes: MIC7113_RS17490
   KEGG R00713

12. L-Alanine:NAD+ oxidoreductase (deaminating), EC 1.4.1.1
   H2O + NAD + L-Alanine <-> NADH + NH3 + Pyruvate + H+  (cytosol)
   Genes: MIC7113_RS04810
   KEGG R00396

13. L-Citrulline:L-aspartate ligase (AMP-forming), EC 6.3.4.5
   ATP + L-Aspartate + Citrulline <-> PPi + AMP + 2 H+ + L-Argininosuccinate  (cytosol)
   Genes: MIC7113_RS28800
   KEGG R01954

14. 2-(Nomega-L-arginino)succinate arginine-lyase (fumarate-forming), EC 4.3.2.1
   L-Argininosuccinate <-> L-Arginine + Fumarate  (cytosol)
   Genes: MIC7113_RS20380
   KEGG R01086

15. L-Aspartate ammonia-lyase, EC 3.5.1.38, 4.3.1.1
   L-Aspartate <-> NH3 + Fumarate  (cytosol)
   Genes: MIC7113_RS01550
   KEGG R00490

Genes: MIC7113_RS22080, MIC7113_RS32135, MIC7113_RS25260, MIC7113_RS20380, MIC7113_RS03915, MIC7113_RS12985, MIC7113_RS17490, MIC7113_RS05505, MIC7113_RS30710, MIC7113_RS19110, MIC7113_RS23030, MIC7113_RS09670, MIC7113_RS04810, MIC7113_RS20840, MIC7113_RS00060, MIC7113_RS21645, MIC7113_RS26985, MIC7113_RS08485, MIC7113_RS28800, MIC7113_RS06915, MIC7113_RS06905, MIC7113_RS01550